ARGDEGRAD-PWY2 in Hypericibacter adhaerens
Subsystem of Hypericibacter-adhaerens (paromita98/RECONSTRUCTION-OF-GENOME-SCALE-METABOLIC-MODEL), a genome-scale metabolic model of Hypericibacter adhaerens. It holds 4 reactions and 3 genes.

1. ATP:carbamate phosphotransferase, EC 2.7.2.2
   CO2 + NH3 + ATP <=> 2 H+ + ADP + Carbamoylphosphate  (cytosol)
   Genes: NZ_CP042582_1_3217790_3216894

2. ATP:carbamate phosphotransferase, EC 2.7.2.2
   ATP + Carbamate <=> ADP + Carbamoylphosphate  (cytosol)
   Genes: NZ_CP042582_1_3217790_3216894

3. Carbamoyl-phosphate:L-ornithine carbamoyltransferase, EC 2.1.3.3
   Carbamoylphosphate + Ornithine => Phosphate + H+ + Citrulline  (cytosol)
   Genes: NZ_CP042582_1_3218804_3217806

4. L-Arginine iminohydrolase, EC 3.5.3.6
   H2O + L-Arginine => NH3 + Citrulline  (cytosol)
   Genes: NZ_CP042582_1_3220067_3218850

Genes: NZ_CP042582_1_3217790_3216894, NZ_CP042582_1_3220067_3218850, NZ_CP042582_1_3218804_3217806